phaeogem Halopteris paniculata: guanosine ribonucleotides de novo biosynthesis
Organism: Halopteris paniculata
4 reactions and 29 genes.

1. nucleoside diphosphate kinase (GDPKIN-RXN)
   ATP + GDP => ADP + GTP  (cytosol)
   Genes: (H_paniculata_contig5064_12334_1) or (H_paniculata_contig8005_16032_1) or (H_paniculata_contig3472_9259_1) or (H_paniculata_contig8831_16740_1) or (H_paniculata_contig8133_16150_1) or (H_paniculata_contig12363_1487_1) or (H_paniculata_contig9191_16994_1) or (H_paniculata_contig4839_11952_1) or (H_paniculata_contig1086_547_1) or (H_paniculata_contig11850_1191_1) or (H_paniculata_contig3382_9038_1) or (H_paniculata_contig2521_6862_1) or (H_paniculata_contig27414_7503_1) or (H_paniculata_contig5017_12263_1) or (H_paniculata_contig3450_9204_1) or (H_paniculata_contig1086_547_1 and H_paniculata_contig5064_12334_1) or (H_paniculata_contig12363_1487_1 and H_paniculata_contig2521_6862_1) or (H_paniculata_contig593_13562_1) or (H_paniculata_contig18435_4532_1) or (H_paniculata_contig2870_7825_1)

2. IMP:NAD+ oxidoreductase (IMP-DEHYDROG-RXN)
   IMP + H2O + NAD+ <=> XMP + NADH + H+  (cytosol)
   Genes: (H_paniculata_contig2835_7737_1) or (H_paniculata_contig10190_151_1) or (H_paniculata_contig1273_1716_1) or (H_paniculata_contig10190_151_1 and H_paniculata_contig1273_1716_1) or (H_paniculata_contig12212_1409_1)

3. Xanthosine-5'-phosphate:L-glutamine amido-ligase (AMP-forming) (GMP-SYN-GLUT-RXN)
   XMP + H2O + L-glutamine + ATP => 2 H+ + L-glutamate + GMP + diphosphate + AMP  (cytosol)
   Genes: (H_paniculata_contig27338_7485_1 and H_paniculata_contig41814_10735_1 and H_paniculata_contig26206_7160_1) or (H_paniculata_contig27338_7485_1 and H_paniculata_contig41814_10735_1) or (H_paniculata_contig27338_7485_1) or (H_paniculata_contig4127_10618_1)

4. ATP:(d)GMP phosphotransferase (GUANYL-KIN-RXN)
   ATP + GMP <=> ADP + GDP  (cytosol)
   Genes: (H_paniculata_contig11278_817_1) or (H_paniculata_contig18585_4589_1) or (H_paniculata_contig6202_13939_1)

Genes: H_paniculata_contig5064_12334_1, H_paniculata_contig8005_16032_1, H_paniculata_contig3472_9259_1, H_paniculata_contig8831_16740_1, H_paniculata_contig8133_16150_1, H_paniculata_contig12363_1487_1, H_paniculata_contig9191_16994_1, H_paniculata_contig4839_11952_1, H_paniculata_contig1086_547_1, H_paniculata_contig11850_1191_1, H_paniculata_contig3382_9038_1, H_paniculata_contig2521_6862_1, H_paniculata_contig27414_7503_1, H_paniculata_contig5017_12263_1, H_paniculata_contig3450_9204_1, H_paniculata_contig593_13562_1, H_paniculata_contig18435_4532_1, H_paniculata_contig2870_7825_1, H_paniculata_contig27338_7485_1, H_paniculata_contig41814_10735_1, H_paniculata_contig26206_7160_1, H_paniculata_contig4127_10618_1, H_paniculata_contig11278_817_1, H_paniculata_contig18585_4589_1, H_paniculata_contig6202_13939_1, H_paniculata_contig2835_7737_1, H_paniculata_contig10190_151_1, H_paniculata_contig1273_1716_1, H_paniculata_contig12212_1409_1